Urea cycle in Sinocyclocheilus anshuiensis

Class: Nitrogen metabolism. Proteins placed by automatic annotation (unreviewed entries).

Sub-pathway: (N(omega)-L-arginino)succinate from L-aspartate and L-citrulline
Step 1 of 1: argininosuccinate synthase (EC 6.3.4.5). Genes: LOC107687233 (A0A671M0M6), LOC107689608 (A0A671NQK4)
  L-citrulline + L-aspartate + ATP = 2-(N(omega)-L-arginino)succinate + AMP + diphosphate + H(+) [RHEA:10932]

Sub-pathway: L-ornithine and urea from L-arginine
Step 1 of 1: arginase (EC 3.5.3.1). Genes: LOC107675544 (A0A671L1L7), arg1 (A0A671PXZ3)
  L-arginine + H2O = urea + L-ornithine [RHEA:20569]

Not placed at a step:
Other members. Genes: LOC107663897 (A0A671STJ0)
